Organism: Algimonas arctica. Proteins placed by automatic annotation (unreviewed entries).

Sub-pathway: UDP-N-acetyl-alpha-D-glucosamine from N-acetyl-alpha-D-glucosamine 1-phosphate
Step 1 of 1: UDP-N-acetylglucosamine diphosphorylase (EC 2.7.7.23); glucosamine-1-phosphate N-acetyltransferase (EC 2.3.1.157). Genes: glmU (GCM10009069_03500, A0A8J3CL65)
  N-acetyl-alpha-D-glucosamine 1-phosphate + UTP + H(+) = UDP-N-acetyl-alpha-D-glucosamine + diphosphate [RHEA:13509]
  alpha-D-glucosamine 1-phosphate + acetyl-CoA = N-acetyl-alpha-D-glucosamine 1-phosphate + CoA + H(+) [RHEA:13725]

Pathway: UDP-N-acetyl-alpha-D-glucosamine biosynthesis (nucleotide-sugar biosynthesis) in Algimonas arctica.
